Lysine biosynthesis - Amaranthus tricolor (tampala)
KEGG pathway atri00300
Organism: Amaranthus tricolor (tampala) (Eukaryotes > Plants > Eudicots > Amaranth family)
Derived from the reference map by orthology, which does not show that the pathway is active here.
Class: Metabolism > Amino acid metabolism

## Lysine biosynthesis, DAP aminotransferase pathway, aspartate => lysine (module M00527, complete in this genome)
Step 1: L-Aspartate => 4-Phospho-L-aspartate. ATP + L-Aspartate <=> ADP + 4-Phospho-L-aspartate (R00480, EC 2.7.2.4). Catalysed by aspartate kinase: 130820709; bifunctional aspartokinase / homoserine dehydrogenase 1: 130805270.
Step 2: 4-Phospho-L-aspartate => L-Aspartate 4-semialdehyde. L-Aspartate 4-semialdehyde + Orthophosphate + NADP+ <=> 4-Phospho-L-aspartate + NADPH + H+ (R02291, EC 1.2.1.11). Catalysed by aspartate-semialdehyde dehydrogenase: 130810079.
Step 3: L-Aspartate 4-semialdehyde => (2S,4S)-4-Hydroxy-2,3,4,5-tetrahydrodipicolinate. L-Aspartate 4-semialdehyde + Pyruvate <=> (2S,4S)-4-Hydroxy-2,3,4,5-tetrahydrodipicolinate + H2O (R10147, EC 4.3.3.7). Catalysed by 4-hydroxy-tetrahydrodipicolinate synthase: 130806570, 130827335.
Step 4: (2S,4S)-4-Hydroxy-2,3,4,5-tetrahydrodipicolinate => 2,3,4,5-Tetrahydrodipicolinate. 2,3,4,5-Tetrahydrodipicolinate + NAD+ + H2O <=> (2S,4S)-4-Hydroxy-2,3,4,5-tetrahydrodipicolinate + NADH + H+ (R04198, EC 1.17.1.8). Catalysed by 4-hydroxy-tetrahydrodipicolinate reductase: 130818306. Alternatively: 2,3,4,5-Tetrahydrodipicolinate + NADP+ + H2O <=> (2S,4S)-4-Hydroxy-2,3,4,5-tetrahydrodipicolinate + NADPH + H+ (R04199, EC 1.17.1.8). Catalysed by 4-hydroxy-tetrahydrodipicolinate reductase: 130818306.
Step 5: 2,3,4,5-Tetrahydrodipicolinate <=> LL-2,6-Diaminoheptanedioate. LL-2,6-Diaminoheptanedioate + 2-Oxoglutarate <=> 2,3,4,5-Tetrahydrodipicolinate + L-Glutamate + H2O (R07613, EC 2.6.1.83). Catalysed by LL-diaminopimelate aminotransferase: 130798694, 130802758.
Step 6: LL-2,6-Diaminoheptanedioate <=> meso-2,6-Diaminoheptanedioate (R02735, EC 5.1.1.7). Catalysed by diaminopimelate epimerase: 130801326.
Step 7: meso-2,6-Diaminoheptanedioate => L-Lysine. meso-2,6-Diaminoheptanedioate <=> L-Lysine + CO2 (R00451, EC 4.1.1.20). Catalysed by diaminopimelate decarboxylase: 130806474, 130815611.

## Further reactions
L-Homoserine <=> L-Aspartate 4-semialdehyde. L-Homoserine + NAD+ <=> L-Aspartate 4-semialdehyde + NADH + H+ (R01773, EC 1.1.1.3). Catalysed by bifunctional aspartokinase / homoserine dehydrogenase 1: 130805270.
L-Homoserine <=> L-Aspartate 4-semialdehyde. L-Homoserine + NADP+ <=> L-Aspartate 4-semialdehyde + NADPH + H+ (R01775, EC 1.1.1.3). Catalysed by bifunctional aspartokinase / homoserine dehydrogenase 1: 130805270.

## Modules complete in this genome
Lysine biosynthesis, DAP aminotransferase pathway, aspartate => lysine (M00527)
